# WNT11
Organism: Pan troglodytes

Receptors in cell-cell communication lists:
FZD10: listed by ConnectomeDB2025; inferred from the human pair; PMID 29717114
FZD2: listed by ConnectomeDB2025; inferred from the human pair; PMID 29717114
FZD5: listed by ConnectomeDB2025; inferred from the human pair; PMID 34564708
FZD6: listed by ConnectomeDB2025; inferred from the human pair; PMID 29717114
FZD7: listed by ConnectomeDB2025; inferred from the human pair; PMID 10862746
FZD8: listed by ConnectomeDB2025; inferred from the human pair; PMID 29717114
MUSK: listed by ConnectomeDB2025; inferred from the human pair; PMID 22309736
ROR2: listed by ConnectomeDB2025; inferred from the human pair; PMID 34911552